Organism: Mus musculus (translated from human by orthology)
Evidence: text mining, prediction, high-throughput screens or automatic expansion of pathway diagrams; not curated as such by hand

Text-mined or predicted regulation:
1. Transcription factors without a cited paper, each regulates transcription of [this gene product]: Cebpa, Ctcf, Esr1, Foxa1, Prdm14, Sox2, Stat1 [PAZAR, DoRothEA confidence D]

Target: Srd5a2
Identifier: Q99N99
Protein name: 3-oxo-5-alpha-steroid 4-dehydrogenase 2